Chronic myeloid leukemia - Sarcophilus harrisii (Tasmanian devil)
KEGG pathway shr05220
Organism: Sarcophilus harrisii (Tasmanian devil) (Eukaryotes > Animals > Mammals > other Metatheria)
The steps and any description are KEGG's general ones. This genome's genes are matched to them by orthology.
Class: Human Diseases > Cancer: specific types

[Interactions and regulation (reference wiring, genes placed by orthology)]
ABL1/BCR activates GRB2 and STAT5B/100920045 [STAT5A].
ABL1/BCR activates the complex of CRKL/CRK + CBL and SHC1 group (SHC1, SHC2, SHC3, SHC4) by phosphorylation.
ABL1/BCR acts indirectly on MYC.
The complex of CRKL/CRK + CBL activates PIK3CB group (PIK3CB, PIK3CA, PIK3CD, PIK3R1, PIK3R2, PIK3R3).
PIK3CB group is linked to AKT3/AKT1/AKT2 via Phosphatidylinositol-3,4,5-trisphosphate.
AKT3/AKT1/AKT2 activates CHUK/IKBKB/IKBKG and MDM2/100920321 [MDM2] by phosphorylation.
AKT3/AKT1/AKT2 inhibits BAD and CDKN1B by phosphorylation.
BAD inhibits BCL2L1.
CHUK/IKBKB/IKBKG phosphorylates NFKBIA.
MDM2/100920321 [MDM2] inhibits TP53.
GRB2 activates GAB2 and SOS1/SOS2.
GAB2 activates PIK3CB group and PTPN11/100915682 [PTPN11].
SOS1/SOS2 activates HRAS group (HRAS, KRAS, NRAS, 100929168 [HRAS], 100927252 [KRAS], 100929426 [KRAS]).
HRAS group activates BRAF/RAF1/ARAF.
BRAF/RAF1/ARAF activates MAP2K1/MAP2K2 by phosphorylation.
MAP2K1/MAP2K2 activates MAPK1/MAPK3 by phosphorylation.
STAT5B/100920045 [STAT5A] induces expression of BCL2L1.
NFKB1/RELA dissociates from NFKBIA.
TP53 induces expression of CDKN1A.
CDKN1A inhibits the complex of CDK4/CDK6 + CCND1.
The complex of CDK4/CDK6 + CCND1 phosphorylates RB1.
TP53 has lost its interaction with CDKN1A, GADD45B/GADD45G/GADD45A, BAK1, DDB2 and POLK.
E2F1/E2F2/E2F3 dissociates from RB1.
TGFB1/TGFB2/TGFB3 activates the complex of TGFBR2 + TGFBR1.
The complex of TGFBR2 + TGFBR1 activates SMAD3 by phosphorylation.
SMAD4 binds SMAD3.
MECOM activates the complex of HDAC1/HDAC2 + CTBP1/CTBP2.
MECOM/RUNX1 activates the complex of HDAC1/HDAC2 + CTBP1/CTBP2.

[Genes]
BCR (100920111): breakpoint cluster region protein [K08878; EC 2.7.11.1]
ABL1 (100930047): tyrosine-protein kinase ABL1 isoform X2 [K06619; EC 2.7.10.2]
CRKL (100923581): crk-like protein [K04438]
CRK (116423462): adapter molecule crk isoform X1 [K04438]
CBL (100920890): E3 ubiquitin-protein ligase CBL [K04707; EC 2.3.2.27]
PIK3CB (100929811): phosphatidylinositol 4,5-bisphosphate 3-kinase catalytic subunit beta isoform [K00922; EC 2.7.1.153]
PIK3CA (100932099): phosphatidylinositol 4,5-bisphosphate 3-kinase catalytic subunit alpha isoform [K00922; EC 2.7.1.153]
PIK3CD (105749979): phosphatidylinositol 4,5-bisphosphate 3-kinase catalytic subunit delta isoform [K00922; EC 2.7.1.153]
PIK3R1 (100924976): phosphatidylinositol 3-kinase regulatory subunit alpha isoform X2 [K02649]
PIK3R2 (100926892): phosphatidylinositol 3-kinase regulatory subunit beta [K02649]
PIK3R3 (100935230): phosphatidylinositol 3-kinase regulatory subunit gamma isoform X1 [K02649]
AKT3 (100913262): RAC-gamma serine/threonine-protein kinase [K04456; EC 2.7.11.1]
AKT1 (100917987): RAC-alpha serine/threonine-protein kinase [K04456; EC 2.7.11.1]
AKT2 (100925440): RAC-beta serine/threonine-protein kinase [K04456; EC 2.7.11.1]
BAD (100923199): bcl2-associated agonist of cell death isoform X1 [K02158]
BCL2L1 (100915548): bcl-2-like protein 1 isoform X1 [K04570]
CHUK (100913624): inhibitor of nuclear factor kappa-B kinase subunit alpha isoform X1 [K04467; EC 2.7.11.10]
IKBKB (100928932): inhibitor of nuclear factor kappa-B kinase subunit beta isoform X1 [K07209; EC 2.7.11.10]
IKBKG (100926701): NF-kappa-B essential modulator isoform X3 [K07210]
NFKBIA (100919027): LOW QUALITY PROTEIN: NF-kappa-B inhibitor alpha [K04734]
NFKB1 (100917619): nuclear factor NF-kappa-B p105 subunit isoform X1 [K02580]
RELA (100932473): transcription factor p65 [K04735]
MDM2 (100919874): E3 ubiquitin-protein ligase Mdm2 isoform X1 [K06643; EC 2.3.2.27]
100920321: E3 ubiquitin-protein ligase Mdm2-like isoform X1 [K06643; EC 2.3.2.27]
TP53 (100922473): cellular tumor antigen p53 isoform X1 [K04451]
CDKN1B (100928055): cyclin-dependent kinase inhibitor 1B isoform X1 [K06624]
GRB2 (100928380): growth factor receptor-bound protein 2 [K04364]
GAB2 (100928367): GRB2-associated-binding protein 2 isoform X1 [K08091]
100915682: LOW QUALITY PROTEIN: tyrosine-protein phosphatase non-receptor type 11 [K07293; EC 3.1.3.48]
PTPN11 (100930062): tyrosine-protein phosphatase non-receptor type 11 isoform X1 [K07293; EC 3.1.3.48]
SOS1 (100931009): son of sevenless homolog 1 isoform X2 [K03099]
SOS2 (100932999): son of sevenless homolog 2 isoform X1 [K03099]
100929168: ras-like protein [K02833]
HRAS (116419913): GTPase HRas [K02833]
KRAS (100915526): GTPase KRas isoform X1 [K07827]
100927252: ras-related protein Rab-26-like [K07827]
100929426: ras protein let-60-like [K07827]
NRAS (100928986): GTPase NRas [K07828]
RAF1 (100935202): RAF proto-oncogene serine/threonine-protein kinase isoform X2 [K04366; EC 2.7.11.1]
ARAF (100913901): serine/threonine-protein kinase A-Raf [K08845; EC 2.7.11.1]
BRAF (100934801): serine/threonine-protein kinase B-raf isoform X1 [K04365; EC 2.7.11.1]
MAP2K1 (100921899): dual specificity mitogen-activated protein kinase kinase 1 isoform X1 [K04368; EC 2.7.12.2]
MAP2K2 (100917396): dual specificity mitogen-activated protein kinase kinase 2 isoform X1 [K04369; EC 2.7.12.2]
MAPK1 (100913231): mitogen-activated protein kinase 1 isoform X1 [K04371; EC 2.7.11.24]
MAPK3 (100934330): mitogen-activated protein kinase 3 [K04371; EC 2.7.11.24]
SHC1 (100926921): SHC-transforming protein 1 isoform X4 [K06279]
SHC2 (100917745): SHC-transforming protein 2 isoform X1 [K17447]
SHC3 (100914800): SHC-transforming protein 3 isoform X1 [K17448]
SHC4 (100927458): SHC-transforming protein 4 isoform X1 [K17449]
MYC (100921308): myc proto-oncogene protein [K04377]
100920045: LOW QUALITY PROTEIN: signal transducer and activator of transcription 5A [K11223]
STAT5B (100920307): signal transducer and activator of transcription 5B [K11224]
CDKN1A (100926666): cyclin-dependent kinase inhibitor 1 [K06625]
CCND1 (100917462): G1/S-specific cyclin-D1 [K04503]
CDK4 (100932899): cyclin-dependent kinase 4 [K02089; EC 2.7.11.22]
CDK6 (100924154): cyclin-dependent kinase 6 [K02091; EC 2.7.11.22]
RB1 (100914196): retinoblastoma-associated protein [K06618]
E2F1 (116421696): transcription factor E2F1 isoform X1 [K17454]
E2F2 (100921594): transcription factor E2F2 [K09389]
E2F3 (100934669): transcription factor E2F3 isoform X1 [K06620]
GADD45B (100920439): growth arrest and DNA damage-inducible protein GADD45 beta [K04402]
GADD45G (100926902): growth arrest and DNA damage-inducible protein GADD45 gamma [K04402]
GADD45A (116423727): growth arrest and DNA damage-inducible protein GADD45 alpha [K04402]
BAK1 (100916731): bcl-2 homologous antagonist/killer isoform X2 [K14021]
DDB2 (100916232): DNA damage-binding protein 2 [K10140]
POLK (100923657): DNA polymerase kappa isoform X1 [K03511; EC 2.7.7.7]
TGFB1 (100932607): LOW QUALITY PROTEIN: transforming growth factor beta-1 proprotein [K13375]
TGFB2 (100914910): transforming growth factor beta-2 proprotein [K13376]
TGFB3 (100929617): transforming growth factor beta-3 proprotein [K13377]
TGFBR1 (100913844): TGF-beta receptor type-1 isoform X1 [K04674; EC 2.7.11.30]
TGFBR2 (100913352): TGF-beta receptor type-2 [K04388; EC 2.7.11.30]
SMAD3 (100923201): mothers against decapentaplegic homolog 3 [K23605]
SMAD4 (100923569): mothers against decapentaplegic homolog 4 [K04501]
MECOM (100928711): histone-lysine N-methyltransferase MECOM isoform X6 [K04462; EC 2.1.1.367]
RUNX1 (100921236): runt-related transcription factor 1 [K08367]
CTBP1 (100915704): C-terminal-binding protein 1 isoform X3 [K04496; EC 1.1.1.428]
CTBP2 (116422006): C-terminal-binding protein 2 [K04496; EC 1.1.1.428]
HDAC1 (100913322): histone deacetylase 1 [K06067; EC 3.5.1.98]
HDAC2 (100927352): histone deacetylase 2 [K06067; EC 3.5.1.98]
